Pathway: Hippo signaling pathway - multiple species - Thrips palmi (melon thrips)
KEGG pathway tpal04392
Organism: Thrips palmi (melon thrips) (Eukaryotes > Animals > Insects > other Insecta)
Projected from a reference pathway through KEGG orthologs, so not all of it need apply to this organism.
Class: Environmental Information Processing > Signal transduction

Hippo signaling pathways control diverse aspects of cell proliferation, survival, and morphogenesis in eukaryotes. The core organization of these networks is conserved over a billion years of evolution, with related forms described in animals and fungi. In Drosophila and mammals, Hippo/MST co-operate with Mats/Mob1 and Salvador/WW45 to activate Warts/LATS, which negatively regulates Yorkie/YAP. Yorkie/YAP interact with Scalloped/TEAD to promote gene transcriptions and control organ size through the balance between cell proliferation and apoptosis. In C. elegans, WTS-1 YAP-1 EGL-44 axis is conserved and regulates thermotolerance and healthy lifespan. In S. cerevisiae, the LATS-related Dbf2 or Dbf20 kinase in complex with Mob1 controls mitotic exit and cytokinesis, and the Hippo/MST family of kinases, STE-20, modulates Tec1, the putative yeast TEAD ortholog.

## Interactions and regulation (reference wiring, genes placed by orthology)
- Key: -> activation, -| inhibition, => induced expression, =| repressed expression, --- binding, -+- dissociation, ..> indirect effect, -/- lost interaction, ... state change.
- ds -> the complex of kibra + Mer (indirect effect)
- ft -> the complex of kibra + Mer (indirect effect)
- 117645674 [CSNK1E] -> the complex of kibra + Mer (indirect effect)
- kibra -> the complex of sav + 117652865 [STK3] (indirect effect)
- Rassf -| 117652865 [STK3]
- 117652865 [STK3] -> wts (phosphorylation)
- wts -| yki (phosphorylation)
- jub -| sav; wts
- yki --- scalloped
- ds -> the complex of kibra + Mer (indirect effect)
- ft -> the complex of kibra + Mer (indirect effect)
- 117645674 [CSNK1E] -> the complex of kibra + Mer (indirect effect)
- kibra -> the complex of sav + 117652865 [STK3] (indirect effect)
- wts -| yki
- Pak3 -> scalloped (indirect effect)

## Genes
- Pak3 (117651653): serine/threonine-protein kinase PAK 3 [K04409; EC 2.7.11.1]
- 117652865: serine/threonine kinase 3 [K04412]
- wts (117651237): serine/threonine-protein kinase Warts [K08791; EC 2.7.11.1]
- 117645674: casein kinase I-like isoform X1 [K08960; EC 2.7.11.1]
- scalloped (117644686): transcriptional enhancer factor [K09448]
- Rassf (117639389): Ras association domain-containing protein 2/4 [K09851]
- ds (117654464): protocadherin-16/23 [K16507]
- ft (117645758): protocadherin Fat 4 [K16669]
- jub (117641838): LIM domain-containing protein jub [K16682]
- Mer (117642876): merlin [K16684]
- kibra (117647535): protein KIBRA [K16685]
- sav (117640013): scaffold protein salvador [K16686]
- yki (117641761): transcriptional coactivator YAP1 [K16687]
